Organism: Aliiglaciecola lipolytica E3. Proteins placed by automatic annotation (unreviewed entries).

Sub-pathway: (S)-dihydroorotate from bicarbonate
Step 1 of 3: carbamoyl-phosphate synthase (glutamine-hydrolyzing) (EC 6.3.5.5); glutaminase (EC 3.5.1.2). Genes: carA (GLIP_0278, K6Y8G2)
  hydrogencarbonate + L-glutamine + 2 ATP + H2O = carbamoyl phosphate + L-glutamate + 2 ADP + phosphate + 2 H(+) [RHEA:18633]
  L-glutamine + H2O = L-glutamate + NH4(+) [RHEA:15889]
Step 1 of 3: carbamoyl-phosphate synthase (glutamine-hydrolyzing) (EC 6.3.5.5); carbamoyl-phosphate synthase (ammonia) (EC 6.3.4.16). Genes: carB (GLIP_0277, K6Y3T2)
  hydrogencarbonate + L-glutamine + 2 ATP + H2O = carbamoyl phosphate + L-glutamate + 2 ADP + phosphate + 2 H(+) [RHEA:18633]
  hydrogencarbonate + NH4(+) + 2 ATP = carbamoyl phosphate + 2 ADP + phosphate + 2 H(+) [RHEA:18029]
Step 2 of 3: aspartate carbamoyltransferase (EC 2.1.3.2). Genes: pyrB (GLIP_3417, K6XWJ6)
  carbamoyl phosphate + L-aspartate = N-carbamoyl-L-aspartate + phosphate + H(+) [RHEA:20013]
Step 3 of 3: dihydroorotase (EC 3.5.2.3). Genes: pyrC (GLIP_0957, K6WYR7)
  (S)-dihydroorotate + H2O = N-carbamoyl-L-aspartate + H(+) [RHEA:24296]

Sub-pathway: orotate from (S)-dihydroorotate (quinone route)
Step 1 of 1: dihydroorotate dehydrogenase (quinone) (EC 1.3.5.2). Genes: pyrD (GLIP_2178, K6XT27)
  (S)-dihydroorotate + a quinone = orotate + a quinol [RHEA:30187]

Sub-pathway: UMP from orotate
Step 1 of 2: orotate phosphoribosyltransferase (EC 2.4.2.10). Genes: pyrE (GLIP_3647, K6YI09)
  orotidine 5'-phosphate + diphosphate = orotate + 5-phospho-alpha-D-ribose 1-diphosphate [RHEA:10380]
Step 2 of 2: orotidine-5'-phosphate decarboxylase (EC 4.1.1.23). Genes: pyrF (GLIP_0214, K6Y8A9)
  orotidine 5'-phosphate + H(+) = UMP + CO2 [RHEA:11596]

Pathway: UMP biosynthesis via de novo pathway (pyrimidine metabolism) in Aliiglaciecola lipolytica E3.
